Ether lipid biosynthesis in Lophotis ruficrista

Class: Glycerolipid metabolism. Proteins placed by automatic annotation (unreviewed entries).

Member: alkylglycerone-phosphate synthase (EC 2.5.1.26). Genes: Agps_1 (LOPRUF_R10392, A0A7K8JMZ6), Agps_2 (LOPRUF_R10393, A0A7K8JN37), Agps_0 (LOPRUF_R10390, A0A7K8JTI3)
  a long chain fatty alcohol + a 1-acylglycerone 3-phosphate = a 1-O-alkylglycerone 3-phosphate + a long-chain fatty acid + H(+) [RHEA:36171]
